One subsystem of Minicystis-rosea (paromita98/RECONSTRUCTION-OF-GENOME-SCALE-METABOLIC-MODEL), a genome-scale metabolic model of Minicystis rosea: 3 reactions and 1 gene.

reaction | equation | compartment | EC | gene rule | PMID
Isopentenyl-diphosphate delta3-delta2-isomerase | Isopentenyldiphosphate <=> DMAPP | cytosol | 5.3.3.2 | NZ_CP016211_1_14547627_14548490 | -
1-Deoxy-D-xylulose-5-phosphate pyruvate-lyase (carboxylating) | Pyruvate + H+ + Glyceraldehyde3-phosphate => CO2 + 1-deoxy-D-xylulose5-phosphate | cytosol | 2.2.1.7, 4.1.3.37 | - | -
Isopentenyl phosphate isomerase | Isopentenyl phosphate <=> DMAP | cytosol | 5.3.3.2 | NZ_CP016211_1_14547627_14548490 | -

Subsystem: methylerythritol phosphate pathway II